Pathway: beta-Lactam resistance - Malaciobacter canalis
KEGG pathway acaa01501
Organism: Malaciobacter canalis (Prokaryotes > Bacteria > Campylobacterota > Malaciobacter)
The steps and any description are KEGG's general ones. This genome's genes are matched to them by orthology.
Class: Human Diseases > Drug resistance: antimicrobial

The beta-lactam antibiotics are the most widely used group of antibiotics, which exert their effect by interfering with the structural crosslinking of peptidoglycans in bacterial cell walls. Over the past decades, a rapid increase in the number of beta-lactam-resistant clinical isolates is observed. Bacterial resistance to beta-lactam antibiotics can be achieved by any of the following strategies: producing inactivating enzymes called beta-lactamases, altering the beta-lactam targets of penicillin-binding proteins (PBPs), reducing transport of beta-lactams into the periplasmic space via changes in porins, and using the mechanisms for exclusion of beta-lactams by way of efflux pumps. Resistance may result from intrinsic properties of organisms, through gene mutations, and through plasmid- and transposon-specified genes.

Interactions and regulation (reference wiring, genes placed by orthology)
- Key: -> activation, -| inhibition, => induced expression, =| repressed expression, --- binding, -+- dissociation, ..> indirect effect, -/- lost interaction, ... state change.
- beta-Lactam antibiotics -| pbpA; mrdA; ftsI; the complex of ACAN_1247 [acrB] + ACAN_0797 [acrA]/ACAN_1246 [acrA] + ACAN_1855 [tolC] group (ACAN_1855 [tolC], ACAN_0799 [tolC], ACAN_1245 [tolC], ACAN_1666 [tolC])
- beta-Lactam antibiotics -> ACAN_0454 [ampG] (indirect effect)
- ACAN_0454 [ampG] -> ACAN_2003 [nagZ] (indirect effect)

Genes
- ACAN_0454: major facilitator superfamily transporter [K08218]
- ACAN_2003: glycosyl hydrolase, family 3 [K01207; EC 3.2.1.52]
- ACAN_0797: RND family efflux system, membrane fusion protein [K03585]
- ACAN_1246: RND family efflux system, membrane fusion protein [K03585]
- ACAN_1247: RND family efflux system, inner membrane transporter, AcrB family [K18138]
- ACAN_1855: RND family efflux system, outer membrane channel protein, TolC family [K12340]
- ACAN_0799: RND family efflux system, outer membrane channel protein, TolC family [K12340]
- ACAN_1245: RND family efflux system, outer membrane channel protein, TolC family [K12340]
- ACAN_1666: RND family efflux system, outer membrane channel protein, TolC family [K12340]
- pbpA (ACAN_2344): penicillin-binding protein 1A [K05366; EC 2.4.99.28, 3.4.16.4]
- mrdA (ACAN_1664): penicillin-binding protein 2 [K05515; EC 3.4.16.4]
- ftsI (ACAN_2354): cell division protein FtsI / penicillin-binding protein [K03587; EC 3.4.16.4]
